Tetrahydrobiopterin biosynthesis in Opisthorchis felineus

Class: Cofactor biosynthesis. Proteins placed by automatic annotation (unreviewed entries).

Other members. Genes: CRM22_008725 (A0A4S2L9Y7)
